Inositol phosphate metabolism - Cryptococcus deuterogattii
KEGG pathway cdeu00562
Organism: Cryptococcus deuterogattii (Eukaryotes > Fungi > Basidiomycetes > Tremellomycetes)
The steps and any description are KEGG's general ones. This genome's genes are matched to them by orthology.
Class: Metabolism > Carbohydrate metabolism

## Inositol phosphate metabolism, PI=> PIP2 => Ins(1,4,5)P3 => Ins(1,3,4,5)P4 (module M00130, partly present)
1. 1-Phosphatidyl-D-myo-inositol => 1-Phosphatidyl-1D-myo-inositol 4-phosphate. ATP + 1-Phosphatidyl-D-myo-inositol <=> ADP + 1-Phosphatidyl-1D-myo-inositol 4-phosphate (R03361, EC 2.7.1.67). Catalysed by phosphatidylinositol 4-kinase A: CNBG_2717; phosphatidylinositol 4-kinase B: CNBG_2080.
2. 1-Phosphatidyl-1D-myo-inositol 4-phosphate => 1-Phosphatidyl-D-myo-inositol 4,5-bisphosphate. ATP + 1-Phosphatidyl-1D-myo-inositol 4-phosphate <=> ADP + 1-Phosphatidyl-D-myo-inositol 4,5-bisphosphate (R03469, EC 2.7.1.68). Catalysed by 1-phosphatidylinositol-4-phosphate 5-kinase: CNBG_1517.
3. 1-Phosphatidyl-D-myo-inositol 4,5-bisphosphate => D-myo-Inositol 1,4,5-trisphosphate. 1-Phosphatidyl-D-myo-inositol 4,5-bisphosphate + H2O <=> D-myo-Inositol 1,4,5-trisphosphate + 1,2-Diacyl-sn-glycerol (R03435, EC 3.1.4.11). Catalysed by phosphatidylinositol phospholipase C, delta: CNBG_3516.
4. D-myo-Inositol 1,4,5-trisphosphate => 1D-myo-Inositol 1,3,4,5-tetrakisphosphate. Reaction R03433. No gene is listed for this step.

## Inositol phosphate metabolism, Ins(1,3,4)P3 => phytate (module M00132, partly present)
1. 1D-myo-Inositol 1,3,4-trisphosphate => 1D-myo-Inositol 1,3,4,6-tetrakisphosphate. Reaction R03429. No gene is listed for this step.
2. 1D-myo-Inositol 1,3,4,6-tetrakisphosphate => 1D-myo-Inositol 1,3,4,5,6-pentakisphosphate. ATP + 1D-myo-Inositol 1,3,4,6-tetrakisphosphate <=> ADP + 1D-myo-Inositol 1,3,4,5,6-pentakisphosphate (R03478, EC 2.7.1.140). Catalysed by inositol-polyphosphate multikinase: CNBG_4971.
3. 1D-myo-Inositol 1,3,4,5,6-pentakisphosphate => Phytic acid. Phytic acid + ADP <=> 1D-myo-Inositol 1,3,4,5,6-pentakisphosphate + ATP (R05202, EC 2.7.1.158). Catalysed by inositol-pentakisphosphate 2-kinase: CNBG_0862.

## Further reactions
* 1D-myo-Inositol 3-phosphate => myo-Inositol. 1D-myo-Inositol 3-phosphate + H2O <=> myo-Inositol + Orthophosphate (R01187, EC 3.1.3.25). Catalysed by myo-inositol-1(or 4)-monophosphatase: CNBG_2334, CNBG_3347.
* 1-Phosphatidyl-D-myo-inositol => Inositol 1-phosphate. 1-Phosphatidyl-D-myo-inositol + H2O <=> Inositol 1-phosphate + 1,2-Diacyl-sn-glycerol (R03332, EC 3.1.4.11, 4.6.1.13). Catalysed by 1-phosphatidylinositol phosphodiesterase: CNBG_3610; phosphatidylinositol phospholipase C, delta: CNBG_3516.
* Inositol 1-phosphate => myo-Inositol. Inositol 1-phosphate + H2O <=> myo-Inositol + Orthophosphate (R01185, EC 3.1.3.25). Catalysed by myo-inositol-1(or 4)-monophosphatase: CNBG_2334, CNBG_3347.
* myo-Inositol <=> 2,4,6/3,5-Pentahydroxycyclohexanone. myo-Inositol + NAD+ <=> 2,4,6/3,5-Pentahydroxycyclohexanone + NADH + H+ (R01183, EC 1.1.1.18). Catalysed by myo-inositol 2-dehydrogenase / D-chiro-inositol 1-dehydrogenase: CNBG_2490, CNBG_3937, CNBG_4172, CNBG_5383, CNBG_5741, CNBG_5742.
* 3-Oxopropanoate => Acetyl-CoA. 3-Oxopropanoate + CoA + NAD+ <=> Acetyl-CoA + CO2 + NADH + H+ (R00705, EC 1.2.1.18, 1.2.1.27). Catalysed by malonate-semialdehyde dehydrogenase (acetylating) / methylmalonate-semialdehyde dehydrogenase: CNBG_0646, CNBG_2699.
* 3-Oxopropanoate => Acetyl-CoA. 3-Oxopropanoate + CoA + NADP+ <=> Acetyl-CoA + CO2 + NADPH + H+ (R00706, EC 1.2.1.18). Catalysed by malonate-semialdehyde dehydrogenase (acetylating) / methylmalonate-semialdehyde dehydrogenase: CNBG_0646, CNBG_2699.
* Glycerone phosphate => D-Glyceraldehyde 3-phosphate. D-Glyceraldehyde 3-phosphate <=> Glycerone phosphate (R01015, EC 5.3.1.1). Catalysed by triosephosphate isomerase (TIM): CNBG_9572.
* myo-Inositol => D-Glucuronate. myo-Inositol + Oxygen <=> D-Glucuronate + H2O (R01184, EC 1.13.99.1). Catalysed by inositol oxygenase: CNBG_1942, CNBG_5738.
* myo-Inositol => 1-Phosphatidyl-D-myo-inositol. CDP-diacylglycerol + myo-Inositol <=> CMP + 1-Phosphatidyl-D-myo-inositol (R01802, EC 2.7.8.11). Catalysed by CDP-diacylglycerol--inositol 3-phosphatidyltransferase: CNBG_4468.
* 1-Phosphatidyl-D-myo-inositol => 1-Phosphatidyl-1D-myo-inositol 3-phosphate. ATP + 1-Phosphatidyl-D-myo-inositol <=> ADP + 1-Phosphatidyl-1D-myo-inositol 3-phosphate (R03362, EC 2.7.1.137). Catalysed by phosphatidylinositol 3-kinase: CNBG_9144.
* 1-Phosphatidyl-1D-myo-inositol 3-phosphate => 1-Phosphatidyl-D-myo-inositol. 1-Phosphatidyl-1D-myo-inositol 3-phosphate + H2O <=> 1-Phosphatidyl-D-myo-inositol + Orthophosphate (R03363, EC 3.1.3.67). Catalysed by phosphatidylinositol-3,4,5-trisphosphate 3-phosphatase and dual-specificity protein phosphatase PTEN: CNBG_5666.
* Phosphatidylinositol-3,4,5-trisphosphate => 1-Phosphatidyl-D-myo-inositol 4,5-bisphosphate. Phosphatidylinositol-3,4,5-trisphosphate + H2O <=> 1-Phosphatidyl-D-myo-inositol 4,5-bisphosphate + Orthophosphate (R04513, EC 3.1.3.67). Catalysed by phosphatidylinositol-3,4,5-trisphosphate 3-phosphatase and dual-specificity protein phosphatase PTEN: CNBG_5666.
* 1-Phosphatidyl-D-myo-inositol 4,5-bisphosphate => 1-Phosphatidyl-1D-myo-inositol 4-phosphate. 1-Phosphatidyl-D-myo-inositol 4,5-bisphosphate + H2O <=> 1-Phosphatidyl-1D-myo-inositol 4-phosphate + Orthophosphate (R04404, EC 3.1.3.36). Catalysed by inositol polyphosphate 5-phosphatase INPP5B/F: CNBG_2953; synaptojanin: CNBG_9443.
* 1-Phosphatidyl-1D-myo-inositol 3-phosphate => 1-Phosphatidyl-1D-myo-inositol 3,5-bisphosphate. ATP + 1-Phosphatidyl-1D-myo-inositol 3-phosphate <=> ADP + 1-Phosphatidyl-1D-myo-inositol 3,5-bisphosphate (R05802, EC 2.7.1.150). Catalysed by 1-phosphatidylinositol-3-phosphate 5-kinase: CNBG_9063, CNBG_9528.
* 1-Phosphatidyl-1D-myo-inositol 3,5-bisphosphate => 1-Phosphatidyl-1D-myo-inositol 5-phosphate. 1-Phosphatidyl-1D-myo-inositol 3,5-bisphosphate + H2O <=> 1-Phosphatidyl-1D-myo-inositol 5-phosphate + Orthophosphate (R10928, EC 3.1.3.95). Catalysed by myotubularin-related protein 6/7/8: CNBG_1514.
* Phosphatidylinositol-3,4,5-trisphosphate => 1-Phosphatidyl-1D-myo-inositol 3,4-bisphosphate. Phosphatidylinositol-3,4,5-trisphosphate + H2O <=> 1-Phosphatidyl-1D-myo-inositol 3,4-bisphosphate + Orthophosphate (R09827, EC 3.1.3.36). Catalysed by inositol polyphosphate 5-phosphatase INPP5B/F: CNBG_2953; synaptojanin: CNBG_9443.
* 1-Phosphatidyl-1D-myo-inositol 3,5-bisphosphate => 1-Phosphatidyl-1D-myo-inositol 3-phosphate. 1-Phosphatidyl-1D-myo-inositol 3,5-bisphosphate + H2O <=> 1-Phosphatidyl-1D-myo-inositol 3-phosphate + Orthophosphate (R12124, EC 3.1.3.-). Catalysed by phosphatidylinositol 3,5-bisphosphate 5-phosphatase: CNBG_4082.
* 1-Phosphatidyl-1D-myo-inositol 4-phosphate => 1-Phosphatidyl-D-myo-inositol. 1-Phosphatidyl-1D-myo-inositol 4-phosphate + H2O <=> 1-Phosphatidyl-D-myo-inositol + Orthophosphate (R11680, EC 3.1.3.-). Catalysed by phosphatidylinositol 4-phosphatase: CNBG_4795; phosphatidylinositol 4-phosphatase: CNBG_4781.
* myo-Inositol 4-phosphate => myo-Inositol. myo-Inositol 4-phosphate + H2O <=> myo-Inositol + Orthophosphate (R01186, EC 3.1.3.25). Catalysed by myo-inositol-1(or 4)-monophosphatase: CNBG_2334, CNBG_3347.
* D-myo-Inositol 1,4,5-trisphosphate => 1D-myo-Inositol 1,4,5,6-tetrakisphosphate. ATP + D-myo-Inositol 1,4,5-trisphosphate <=> ADP + 1D-myo-Inositol 1,4,5,6-tetrakisphosphate (R05800, EC 2.7.1.151). Catalysed by inositol-polyphosphate multikinase: CNBG_4971.
* 1D-myo-Inositol 1,4,5,6-tetrakisphosphate => 1D-myo-Inositol 1,3,4,5,6-pentakisphosphate. ATP + 1D-myo-Inositol 1,4,5,6-tetrakisphosphate <=> ADP + 1D-myo-Inositol 1,3,4,5,6-pentakisphosphate (R05801, EC 2.7.1.151). Catalysed by inositol-polyphosphate multikinase: CNBG_4971.
* Phytic acid => 1-Diphosinositol pentakisphosphate. ATP + Phytic acid <=> ADP + 1-Diphosinositol pentakisphosphate (R05799, EC 2.7.4.24). Catalysed by inositol-hexakisphosphate/diphosphoinositol-pentakisphosphate 1-kinase: CNBG_5305.
* 1-Diphosinositol pentakisphosphate => 1D-myo-Inositol 1,5-bis(diphosphate) 2,3,4,6-tetrakisphosphate. ATP + 1-Diphosinositol pentakisphosphate <=> ADP + 1D-myo-Inositol 1,5-bis(diphosphate) 2,3,4,6-tetrakisphosphate (R10548, EC 2.7.4.21). Catalysed by inositol-hexakisphosphate 5-kinase: CNBG_3544.
* Phytic acid => 5-PP-InsP5. ATP + Phytic acid <=> ADP + 5-PP-InsP5 (R09087, EC 2.7.4.21). Catalysed by inositol-hexakisphosphate 5-kinase: CNBG_3544.
* 5-PP-InsP5 => 1D-myo-Inositol 1,5-bis(diphosphate) 2,3,4,6-tetrakisphosphate. ATP + 5-PP-InsP5 <=> ADP + 1D-myo-Inositol 1,5-bis(diphosphate) 2,3,4,6-tetrakisphosphate (R08964, EC 2.7.4.24). Catalysed by inositol-hexakisphosphate/diphosphoinositol-pentakisphosphate 1-kinase: CNBG_5305.
* D-Glucose 6-phosphate <=> 1D-myo-Inositol 3-phosphate (R07324, EC 5.5.1.4). Catalysed by myo-inositol-1-phosphate synthase: CNBG_3897.
* 1D-chiro-Inositol <=> 1-Keto-D-chiro-inositol. 1D-chiro-Inositol + NAD+ <=> 1-Keto-D-chiro-inositol + NADH + H+ (R09951, EC 1.1.1.369). Catalysed by myo-inositol 2-dehydrogenase / D-chiro-inositol 1-dehydrogenase: CNBG_2490, CNBG_3937, CNBG_4172, CNBG_5383, CNBG_5741, CNBG_5742.
